Organism: Zea mays
Source: MapMan bin assignment (MapMan store resource 537)

Adapter protein (1):
LOC103626154

MapMan bin: Vesicle trafficking > endocytic trafficking > clathrin-independent machinery
Identifier: 22.3.4
Parent bin: Vesicle trafficking > endocytic trafficking
Child terms with annotated genes: Vesicle trafficking > endocytic trafficking > clathrin-independent machinery > adapter protein (Flotillin) (1)
